MapMan bin: Chromatin organisation > post-translational histone modification > histone deacetylation > HD1 histone deacetylase family > class-I histone deacetylase activities > HDA9-PWR deacetylation complex > component PWR
Species: Oropetium thomaeum
Database: MapMan bin assignment (PLAZA 5.0)
Identifier: 12.3.2.1.1.1.2
Parent bin: Chromatin organisation > post-translational histone modification > histone deacetylation > HD1 histone deacetylase family > class-I histone deacetylase activities > HDA9-PWR deacetylation complex

Genes assigned to this bin (1):
- Ot_Chr5_g15399
